beta-Alanine metabolism - Microlunatus elymi
KEGG pathway mik00410
Organism: Microlunatus elymi (Prokaryotes > Bacteria > Actinomycetota > Microlunatus)
Derived from the reference map by orthology, which does not show that the pathway is active here.
Only part of this genome's gene assignments is listed here.
Class: Metabolism > Metabolism of other amino acids

[Reactions]
- beta-Alanine <=> 3-Oxopropanoate. beta-Alanine + 2-Oxoglutarate <=> 3-Oxopropanoate + L-Glutamate (R00908, EC 2.6.1.19). Catalysed by 4-aminobutyrate aminotransferase: FOE78_15755.
- beta-Alanine => Pantothenate. ATP + (R)-Pantoate + beta-Alanine <=> AMP + Diphosphate + Pantothenate (R02473, EC 6.3.2.1). Catalysed by pantoate--beta-alanine ligase: FOE78_16040.
- L-Aspartate => beta-Alanine. L-Aspartate <=> beta-Alanine + CO2 (R00489, EC 4.1.1.15). Catalysed by glutamate decarboxylase: FOE78_14270.
- 5,6-Dihydrouracil <=> 3-Ureidopropionate. 5,6-Dihydrouracil + H2O <=> 3-Ureidopropionate (R02269, EC 3.5.2.2). Catalysed by dihydropyrimidinase: hydA (FOE78_04380).
- 3-Aminopropanal => beta-Alanine. 3-Aminopropanal + NAD+ + H2O <=> beta-Alanine + NADH + H+ (R00904, EC 1.2.1.3). Catalysed by aldehyde dehydrogenase (NAD+): FOE78_06850.
- 4-Aminobutyraldehyde => 4-Aminobutanoate. 4-Aminobutyraldehyde + NAD+ + H2O <=> 4-Aminobutanoate + NADH + H+ (R02549, EC 1.2.1.3). Catalysed by aldehyde dehydrogenase (NAD+): FOE78_06850.
